L-alanine degradation via transaminase pathway in Glossina pallidipes

Class: Amino-acid degradation. Proteins placed by automatic annotation (unreviewed entries).

Sub-pathway: pyruvate from L-alanine
Step 1 of 1: alanine transaminase (EC 2.6.1.2). Genes: GPAI015473 (A0A1A9ZIA5), GPAI020124 (A0A1A9ZNH8)
  L-alanine + 2-oxoglutarate = pyruvate + L-glutamate [RHEA:19453]
